Carbohydrates and related molecules in Meiothermus cerbereus DSM 11376
Subsystem of EMBL GEMs Meiothermus cerbereus DSM 11376, a genome-scale metabolic model of Meiothermus cerbereus DSM 11376. It holds 4 reactions and 2 genes.
The model file names no subsystems; reactions are grouped by the subsystem or pathway that their identifiers have in BiGG, VMH, KEGG or MetaCyc, so a group may be only a fragment of its pathway.

reaction | equation | compartment | EC | gene rule | PMID
Aldehyde dehydrogenase  propanal  NAD | H2O + NAD+ + Propanal → 2 H+ + NADH + Propionate (n-C3:0) | cytosol | - | WP_027875959.1 | -
Aldehyde dehydrogenase  aminoacetaldehyde  NAD | H2O + NAD+ + Aminoacetaldehyde → Glycine + H+ + NADH | cytosol | - | WP_027875959.1 | -
Methyl cis aconitase | 2-Methylcitrate ⇌ Methylisocitrate | cytosol | - | - | -
Maltodextrin glucosidase  dextrin | 2 H2O + Dextrin → 2 D-Glucose | cytosol | - | WP_027876340.1 | -